Organism: Propionibacterium cyclohexanicum. Proteins placed by automatic annotation (unreviewed entries).

Sub-pathway: UDP-alpha-D-glucuronate from UDP-alpha-D-glucose
Step 1 of 1: UDP-glucose 6-dehydrogenase (EC 1.1.1.22). Genes: SAMN05443377_1088 (A0A1H9RLL9)
  UDP-alpha-D-glucose + 2 NAD(+) + H2O = UDP-alpha-D-glucuronate + 2 NADH + 3 H(+) [RHEA:23596]

Pathway: UDP-alpha-D-glucuronate biosynthesis (nucleotide-sugar biosynthesis) in Propionibacterium cyclohexanicum.
